Path2Models BMID000000141152: Caprolactam degradation
Organism: Shewanella sp. (strain ANA-3)
2 reactions and 4 genes.
The model assigns no subsystems; reactions are grouped by the KEGG pathway of their KEGG reaction, so a group may be only a fragment of its pathway. Arrows are two-way because the pipeline did not curate directions.

1. (S)-3-hydroxyacyl-CoA:NAD+ oxidoreductase (MNXR60328_i), EC 1.1.1.157, 1.1.1.35
   H(+) + NADH(2-) + 3-oxoadipyl-CoA(5-) <-> 3-hydroxyadipyl-CoA + NAD(+)  (intracellular)
   Genes: Shewana3_0024 or Shewana3_1461 or MetaCyc_GJ9K_24_MONOMER or MetaCyc_GJ9K_1525_MONOMER
   KEGG R06941

2. (3S)-3-hydroxyacyl-CoA hydro-lyase (MNXR60329_i), EC 4.2.1.17
   H2O + 2,3-didehydroadipoyl-CoA <-> 3-hydroxyadipyl-CoA  (intracellular)
   Genes: Shewana3_0024 or Shewana3_1461
   KEGG R06942

Genes: Shewana3_0024, Shewana3_1461, MetaCyc_GJ9K_24_MONOMER, MetaCyc_GJ9K_1525_MONOMER